L-homocysteine biosynthesis in Salinibacter ruber DSM 13855

Class: Amino-acid biosynthesis. Proteins placed by automatic annotation (unreviewed entries).

Sub-pathway: L-homocysteine from S-adenosyl-L-homocysteine
Step 1 of 1: adenosylhomocysteinase (EC 3.13.2.1). Genes: ahcY (SRU_1139, Q2S3G6)
  S-adenosyl-L-homocysteine + H2O = L-homocysteine + adenosine [RHEA:21708]
